MapMan bin: Vesicle trafficking > post-Golgi trafficking > vesicle tethering > RAB-GTPase membrane association > RAB-GTPase geranylgeranyltransferase (RGT) complex
Species: Elaeis guineensis
Database: MapMan bin assignment (PLAZA 5.0)
Identifier: 22.3.4.4.1
Parent bin: Vesicle trafficking > post-Golgi trafficking > vesicle tethering > RAB-GTPase membrane association
Child terms with annotated genes: Vesicle trafficking > post-Golgi trafficking > vesicle tethering > RAB-GTPase membrane association > RAB-GTPase geranylgeranyltransferase (RGT) complex > subunit alpha (2); Vesicle trafficking > post-Golgi trafficking > vesicle tethering > RAB-GTPase membrane association > RAB-GTPase geranylgeranyltransferase (RGT) complex > subunit beta (1); Vesicle trafficking > post-Golgi trafficking > vesicle tethering > RAB-GTPase membrane association > RAB-GTPase geranylgeranyltransferase (RGT) complex > accessory subunit (1)

Vesicle trafficking > post-Golgi trafficking > vesicle tethering > RAB-GTPase membrane association > RAB-GTPase geranylgeranyltransferase (RGT) complex > subunit alpha (2):
p5.00_sc00117_p0007, p5.00_sc00018_p0240

Vesicle trafficking > post-Golgi trafficking > vesicle tethering > RAB-GTPase membrane association > RAB-GTPase geranylgeranyltransferase (RGT) complex > subunit beta (1):
p5.00_sc00182_p0057

Vesicle trafficking > post-Golgi trafficking > vesicle tethering > RAB-GTPase membrane association > RAB-GTPase geranylgeranyltransferase (RGT) complex > accessory subunit (1):
- p5.00_sc00130_p0002
